Organism: Nitratireductor basaltis. Proteins placed by automatic annotation (unreviewed entries).

Member: phosphatidylglycerol--prolipoprotein diacylglyceryl transferase (EC 2.5.1.145). Genes: lgt (EL18_00514, A0A084U962)
  L-cysteinyl-[prolipoprotein] + a 1,2-diacyl-sn-glycero-3-phospho-(1'-sn-glycerol) = an S-1,2-diacyl-sn-glyceryl-L-cysteinyl-[prolipoprotein] + sn-glycerol 1-phosphate + H(+) [RHEA:56712]

Pathway: lipoprotein biosynthesis (diacylglyceryl transfer) (protein modification) in Nitratireductor basaltis.
